Glycine cleavage in Faecalibacillus intestinalis 14EGH31

Genome GCF_015097455.1 (Erysipelotrichia); 1 of 5 orthologous groups present.

- Lpd, Dihydrolipoyl dehydrogenase (COG1249; EC 1.8.1.4): Fi14EGH31_RS01200 (WP_117788541.1, 638 aa), Fi14EGH31_RS03115 (WP_118347810.1, 636 aa), Fi14EGH31_RS03120 (WP_200765127.1, 659 aa), Fi14EGH31_RS03170 (WP_267905653.1, 468 aa), Fi14EGH31_RS08595 (WP_200764711.1, 646 aa), Fi14EGH31_RS15290 (WP_267905658.1, 194 aa)
Not found in this genome: GcvP1 (COG0403), GcvP2 (COG1003), GcvT (COG0404), GcvH (COG0509)
